Organism: Rattus norvegicus (translated from human by orthology)

Regulation collected from pathway and interaction resources:
Prkca activates [this gene product] [PhosphoSite, REACH, SIGNOR, Sparser, iPTMnet; PMID 26256210, 31751425, 32939232]
Cdk1 (Cyclin-dependent kinase 1) activates [this gene product] [PhosphoSite, REACH, SIGNOR, Sparser, iPTMnet; PMID 29930204]
A0A0G2JSI8 regulates transcription of [this gene product] [HTRIdb; PMID 20610535]
Pax6 (Paired box protein Pax-6) induces transcription of [this gene product] [Pavlidis2021; PMID 29090051]
Binding partners, no direction known: Cdc42 [HINT, SPIKE; PMID 25963737, 20936779]

Target: Fmnl2
Identifier: A0A8I6AKV5